EMBL GEMs Acidocella aminolytica 101 DSM 11237: Anaplerotic Reactions
Organism: Acidocella aminolytica 101 DSM 11237
7 reactions and 8 genes.
The model file names no subsystems; reactions are grouped by the subsystem or pathway that their identifiers have in BiGG, VMH, KEGG or MetaCyc, so a group may be only a fragment of its pathway.

1. Isocitrate lyase (ICL), EC 4.1.3.1
   Isocitrate -> Glyoxylate + Succinate  (cytosol)
   Genes: WP_048878847.1

2. Malate synthase (MALS), EC 2.3.3.9
   Acetyl-CoA + Glyoxylate + H2O -> CoA + H+ + L-Malate  (cytosol)
   Genes: WP_048878337.1

3. Malic enzyme (NADP) (ME2), EC 1.1.1.40
   L-Malate + NADP+ -> CO2 + NADPH + Pyruvate  (cytosol)
   Genes: WP_048877068.1 or WP_048880169.1

4. Inorganic diphosphatase (PPA), EC 3.6.1.1
   H2O + Diphosphate -> H+ + 2 Phosphate  (cytosol)
   Genes: WP_048879771.1 or WP_082075761.1

5. Inorganic triphosphatase (PPA2), EC 3.6.1.25
   H2O + Inorganic triphosphate -> H+ + Phosphate + Diphosphate  (cytosol)
   Genes: WP_082075761.1

6. Phosphoenolpyruvate carboxylase (PPC), EC 4.1.1.31
   CO2 + H2O + Phosphoenolpyruvate -> H+ + Oxaloacetate + Phosphate  (cytosol)
   Genes: WP_048878888.1

7. Phosphoenolpyruvate carboxykinase (PPCK), EC 4.1.1.49
   ATP + Oxaloacetate -> ADP + CO2 + Phosphoenolpyruvate  (cytosol)
   Genes: WP_048878389.1